AGORA2 Desulfitobacterium hafniense DP7: Lysine metabolism
Organism: Desulfitobacterium hafniense DP7
11 reactions and 10 genes.

reaction | equation | compartment | EC | gene rule | PMID
APENTAMAH: 5-Aminopentanamide amidohydrolase | 5-Aminopentanamide + H2O → 5-Aminopentanoate + Ammonium | cytosol | 3.5.1.30 | HMPREF0322_RS06580 | -
DAPDA: N-acetyl-L,L-diaminopimelate deacetylase | H2O + N6-Acetyl-LL-2,6-diaminoheptanedioate ⇌ LL-2,6-Diaminoheptanedioate + Acetate | cytosol | 3.5.1.47 | HMPREF0322_RS21160 | -
26DAPLLAT: L,L-diaminopimelate aminotransferase | LL-2,6-Diaminoheptanedioate + 2-Oxoglutarate ⇌ L-glutamate + H2O + H+ + 2,3,4,5-Tetrahydrodipicolinate | cytosol | 2.6.1.83 | HMPREF0322_RS19700 | -
THDPOR: 2,3,4,5-Tetrahydrodipicolinate:NAD+ oxidoreductase | NAD+ + 2,3,4,5-Tetrahydrodipicolinate ⇌ 2,3-Dihydrodipicolinate + H+ + NADH | cytosol | - | HMPREF0322_RS08395 | -
DHDPRy: dihydrodipicolinate reductase (NADPH) | 2,3-Dihydrodipicolinate + H+ + NADPH → NADP+ + 2,3,4,5-Tetrahydrodipicolinate | cytosol | 1.3.1.26 | HMPREF0322_RS08395 | -
DAPE: diaminopimelate epimerase | LL-2,6-Diaminoheptanedioate ⇌ meso-2,6-Diaminoheptanedioate | cytosol | 5.1.1.7 | HMPREF0322_RS10145 | -
DAPDC: diaminopimelate decarboxylase | meso-2,6-Diaminoheptanedioate + H+ → CO2 + L-lysine | cytosol | 4.1.1.20 | HMPREF0322_RS18580 | -
LYSAM: Lysine 2,3-aminomutase (EC 5.4.3.2) | L-lysine ⇌ (3S)-3,6-Diaminohexanoate | cytosol | 5.4.3.2 | HMPREF0322_RS24095 | -
LYSDC: lysine decarboxylase | H+ + L-lysine → 1,5-Diaminopentane + CO2 | cytosol | 4.1.1.18 | HMPREF0322_RS01020 | -
HCITS: homocitrate synthase | Acetyl-CoA + 2-Oxoglutarate + H2O → CoA + H+ + Homocitrate | cytosol | 2.3.3.14 | HMPREF0322_RS11320 or HMPREF0322_RS14220 | -
L2A6ODs: L-2-Amino-6-oxopimelate conversion to 2,3,4,5-Tetrahydrodipicolinate (spontaneous) | L-2-Amino-6-oxopimelate → H2O + H+ + 2,3,4,5-Tetrahydrodipicolinate | cytosol | - | - | -

Genes: HMPREF0322_RS19700, HMPREF0322_RS06580, HMPREF0322_RS21160, HMPREF0322_RS18580, HMPREF0322_RS10145, HMPREF0322_RS08395, HMPREF0322_RS11320, HMPREF0322_RS14220, HMPREF0322_RS24095, HMPREF0322_RS01020